Organism: Actinomyces weissii. Proteins placed by automatic annotation (unreviewed entries).

Member: thymidylate synthase (EC 2.1.1.45). Genes: thyA (JG540_03300, A0A7T7S365)
  dUMP + (6R)-5,10-methylene-5,6,7,8-tetrahydrofolate = 7,8-dihydrofolate + dTMP [RHEA:12104]

Pathway: dTTP biosynthesis (pyrimidine metabolism) in Actinomyces weissii.
